L-lysine degradation via saccharopine pathway in Bambusicola thoracicus

Class: Amino-acid degradation. Proteins placed by automatic annotation (unreviewed entries).

Other members. Genes: CIB84_006440 (A0A2P4T0C2), CIB84_005208 (A0A2P4T3W8)
